# SapurV1A.0347s0080 targets

Organism: Salix purpurea
Source: PlantRegMap
Method: promoter motif matches that lie in conserved elements or pass the FunTFBS conservation filter

Targets with a functional binding site (FunTFBS) (27):
SapurV1A.0454s0170, SapurV1A.0550s0160, SapurV1A.0006s0850, SapurV1A.0550s0170, SapurV1A.0010s0230, SapurV1A.2473s0010, SapurV1A.0688s0040, SapurV1A.0152s0520, SapurV1A.0041s0630, SapurV1A.0347s0040, SapurV1A.2543s0020, SapurV1A.0464s0230, SapurV1A.0210s0040, SapurV1A.0010s0840, SapurV1A.0282s0090, SapurV1A.0514s0020, SapurV1A.0117s0310, SapurV1A.2217s0020, SapurV1A.0676s0020, SapurV1A.0141s0120, SapurV1A.0564s0080, SapurV1A.0154s0260, SapurV1A.0418s0280, SapurV1A.0046s0400, SapurV1A.0454s0160,
SapurV1A.2640s0020, SapurV1A.0895s0070

Targets with a motif in a conserved element (190):
SapurV1A.0001s0900, SapurV1A.0002s0080, SapurV1A.0002s0440, SapurV1A.0002s0570, SapurV1A.0004s1110, SapurV1A.0005s0550, SapurV1A.0006s1380, SapurV1A.0006s1490, SapurV1A.0007s0580, SapurV1A.0009s1190, SapurV1A.0010s0290, SapurV1A.0010s0640, SapurV1A.0010s1140, SapurV1A.0011s0080, SapurV1A.0013s0780, SapurV1A.0013s1010, SapurV1A.0015s1020, SapurV1A.0021s0530, SapurV1A.0023s0980, SapurV1A.0024s0790, SapurV1A.0025s0160, SapurV1A.0025s0840, SapurV1A.0029s0660, SapurV1A.0035s0410, SapurV1A.0036s0950,
SapurV1A.0037s0530, SapurV1A.0040s0440, SapurV1A.0043s0920, SapurV1A.0045s0060, SapurV1A.0050s0410, SapurV1A.0050s0720, SapurV1A.0051s0030, SapurV1A.0051s0410, SapurV1A.0051s0490, SapurV1A.0056s0030, SapurV1A.0057s0080, SapurV1A.0062s0440, SapurV1A.0063s0300, SapurV1A.0068s0060, SapurV1A.0068s0570, SapurV1A.0069s0310, SapurV1A.0070s0290, SapurV1A.0075s0040, SapurV1A.0076s0250, SapurV1A.0076s0480, SapurV1A.0077s0390, SapurV1A.0079s0400, SapurV1A.0080s0290, SapurV1A.0083s0430, SapurV1A.0101s0240,
SapurV1A.0102s0470, SapurV1A.0105s0140, SapurV1A.0105s0390, SapurV1A.0114s0400, SapurV1A.0114s0430, SapurV1A.0117s0410, SapurV1A.0118s0540, SapurV1A.0123s0040, SapurV1A.0123s0280, SapurV1A.0125s0150, SapurV1A.0127s0090, SapurV1A.0135s0520, SapurV1A.0145s0180, SapurV1A.0150s0230, SapurV1A.0168s0020, SapurV1A.0168s0260, SapurV1A.0192s0180, SapurV1A.0196s0150, SapurV1A.0201s0060, SapurV1A.0201s0070, SapurV1A.0206s0320, SapurV1A.0208s0130, SapurV1A.0214s0250, SapurV1A.0214s0300, SapurV1A.0216s0310,
SapurV1A.0220s0010, SapurV1A.0225s0170, SapurV1A.0228s0310, SapurV1A.0232s0020, SapurV1A.0233s0370, SapurV1A.0243s0070, SapurV1A.0252s0130, SapurV1A.0262s0100, SapurV1A.0262s0150, SapurV1A.0263s0370, SapurV1A.0266s0160, SapurV1A.0267s0180, SapurV1A.0273s0210, SapurV1A.0281s0030, SapurV1A.0281s0180, SapurV1A.0289s0030, SapurV1A.0296s0090, SapurV1A.0296s0100, SapurV1A.0302s0300, SapurV1A.0306s0340, SapurV1A.0308s0260, SapurV1A.0311s0230, SapurV1A.0315s0070, SapurV1A.0315s0080, SapurV1A.0317s0200,
SapurV1A.0318s0110, SapurV1A.0332s0040, SapurV1A.0341s0150, SapurV1A.0344s0110, SapurV1A.0350s0100, SapurV1A.0350s0140, SapurV1A.0351s0060, SapurV1A.0353s0110, SapurV1A.0353s0120, SapurV1A.0362s0120, SapurV1A.0363s0040, SapurV1A.0365s0200, SapurV1A.0365s0220, SapurV1A.0371s0370, SapurV1A.0376s0140, SapurV1A.0384s0060, SapurV1A.0384s0090, SapurV1A.0406s0040, SapurV1A.0413s0100, SapurV1A.0420s0180, SapurV1A.0437s0020, SapurV1A.0444s0100, SapurV1A.0459s0080, SapurV1A.0486s0140, SapurV1A.0486s0250,
SapurV1A.0500s0090, SapurV1A.0500s0200, SapurV1A.0507s0230, SapurV1A.0516s0050, SapurV1A.0516s0060, SapurV1A.0521s0060, SapurV1A.0524s0180, SapurV1A.0534s0110, SapurV1A.0535s0100, SapurV1A.0542s0090, SapurV1A.0608s0200, SapurV1A.0615s0200, SapurV1A.0616s0070, SapurV1A.0636s0160, SapurV1A.0645s0090, SapurV1A.0652s0060, SapurV1A.0709s0170, SapurV1A.0710s0120, SapurV1A.0711s0090, SapurV1A.0721s0010, SapurV1A.0729s0070, SapurV1A.0736s0180, SapurV1A.0740s0040, SapurV1A.0791s0120, SapurV1A.0794s0120,
SapurV1A.0841s0060, SapurV1A.0850s0020, SapurV1A.0850s0050, SapurV1A.0864s0080, SapurV1A.0893s0070, SapurV1A.0909s0090, SapurV1A.0933s0050, SapurV1A.1007s0050, SapurV1A.1030s0120, SapurV1A.1030s0130, SapurV1A.1072s0010, SapurV1A.1081s0090, SapurV1A.1096s0100, SapurV1A.1098s0050, SapurV1A.1150s0010, SapurV1A.1157s0060, SapurV1A.1225s0050, SapurV1A.1271s0090, SapurV1A.1278s0050, SapurV1A.1287s0070, SapurV1A.1318s0060, SapurV1A.1355s0170, SapurV1A.1387s0030, SapurV1A.1400s0020, SapurV1A.1471s0010,
SapurV1A.1646s0020, SapurV1A.1835s0070, SapurV1A.1939s0040, SapurV1A.1977s0020, SapurV1A.2077s0040, SapurV1A.2117s0040, SapurV1A.2369s0040, SapurV1A.2616s0010, SapurV1A.2692s0010, SapurV1A.2718s0010, SapurV1A.3663s0010, SapurV1A.3696s0010, SapurV1A.3767s0010, SapurV1A.3952s0010, SapurV1A.4177s0010
